Ectoine biosynthesis in Nocardia neocaledoniensis

Class: Amine and polyamine biosynthesis. Proteins placed by automatic annotation (unreviewed entries).

Sub-pathway: L-ectoine from L-aspartate 4-semialdehyde
Step 1 of 3: diaminobutyrate--2-oxoglutarate transaminase (EC 2.6.1.76). Genes: DFR69_113103 (A0A317N5G6)
  L-2,4-diaminobutanoate + 2-oxoglutarate = L-aspartate 4-semialdehyde + L-glutamate [RHEA:11160]
Step 2 of 3: diaminobutyrate acetyltransferase (EC 2.3.1.178). Genes: ectA (DFR69_113102, A0A317N5Y7)
  L-2,4-diaminobutanoate + acetyl-CoA = (2S)-4-acetamido-2-aminobutanoate + CoA + H(+) [RHEA:16901]
Step 3 of 3: ectoine synthase (EC 4.2.1.108). Genes: ectC (DFR69_113104, A0A317N521)
  (2S)-4-acetamido-2-aminobutanoate = L-ectoine + H2O [RHEA:17281]
